Riboflavin biosynthesis in Heliophilum fasciatum

Class: Cofactor biosynthesis. Proteins placed by automatic annotation (unreviewed entries).

Sub-pathway: 2-hydroxy-3-oxobutyl phosphate from D-ribulose 5-phosphate
Step 1 of 1: 3,4-dihydroxy-2-butanone-4-phosphate synthase (EC 4.1.99.12); GTP cyclohydrolase II (EC 3.5.4.25). Genes: ribBA (EDD73_10470, A0A4R2RZ72)
  D-ribulose 5-phosphate = (2S)-2-hydroxy-3-oxobutyl phosphate + formate + H(+) [RHEA:18457]
  GTP + 4 H2O = 2,5-diamino-6-hydroxy-4-(5-phosphoribosylamino)-pyrimidine + formate + 2 phosphate + 3 H(+) [RHEA:23704]

Sub-pathway: 5-amino-6-(D-ribitylamino)uracil from GTP
Step 2 of 4: diaminohydroxyphosphoribosylaminopyrimidine deaminase (EC 3.5.4.26); 5-amino-6-(5-phosphoribosylamino)uracil reductase (EC 1.1.1.193). Genes: EDD73_10468 (A0A4R2SAC5)
  2,5-diamino-6-hydroxy-4-(5-phosphoribosylamino)-pyrimidine + H2O + H(+) = 5-amino-6-(5-phospho-D-ribosylamino)uracil + NH4(+) [RHEA:21868]
  5-amino-6-(5-phospho-D-ribitylamino)uracil + NADP(+) = 5-amino-6-(5-phospho-D-ribosylamino)uracil + NADPH + H(+) [RHEA:17845]

Sub-pathway: riboflavin from 2-hydroxy-3-oxobutyl phosphate and 5-amino-6-(D-ribitylamino)uracil
Step 1 of 2: 6,7-dimethyl-8-ribityllumazine synthase (EC 2.5.1.78). Genes: ribH (EDD73_10471, A0A4R2RXG5)
  (2S)-2-hydroxy-3-oxobutyl phosphate + 5-amino-6-(D-ribitylamino)uracil = 6,7-dimethyl-8-(1-D-ribityl)lumazine + phosphate + 2 H2O + H(+) [RHEA:26152]
